Organism: Pichia membranifaciens. Proteins placed by automatic annotation (unreviewed entries).

Member: glutamate synthase (NADPH) (EC 1.4.1.13); glutamate synthase (NADH) (EC 1.4.1.14). Genes: PMKS-003657 (A0A1Q2YKT3)
  2 L-glutamate + NADP(+) = L-glutamine + 2-oxoglutarate + NADPH + H(+) [RHEA:15501]
  2 L-glutamate + NAD(+) = L-glutamine + 2-oxoglutarate + NADH + H(+) [RHEA:13753]

Pathway: nitrogen metabolism (energy metabolism) in Pichia membranifaciens.
